EMBL GEMs Microscilla marina ATCC 23134: Transport, Inner Membrane
Organism: Microscilla marina ATCC 23134
75 reactions and 18 genes.
The model file names no subsystems; reactions are grouped by the subsystem or pathway that their identifiers have in BiGG, VMH, KEGG or MetaCyc, so a group may be only a fragment of its pathway.

1. 1,2 diacylglycerol transport via flipping (periplasm to cytoplasm, n-C14:1) (12DGR141tipp)
   1,2-Diacyl-sn-glycerol (ditetradec-7-enoyl, n-C14:1) [periplasm] => 1,2-Diacyl-sn-glycerol (ditetradec-7-enoyl, n-C14:1) [cytosol]

2. 2-Acyl-sn-glycero-3-phosphoethanolamine (n-C14:1) transporter via facilitated diffusion (periplasm) (2AGPE141tipp)
   2-Acyl-sn-glycero-3-phosphoethanolamine (n-C14:1) [periplasm] => 2-Acyl-sn-glycero-3-phosphoethanolamine (n-C14:1) [cytosol]

3. H+/Isovalerate symport (periplasm) (3MBt2pp)
   H+ [periplasm] + 3-Methylbutanoic acid [periplasm] => H+ [cytosol] + 3-Methylbutanoic acid [cytosol]
   Genes: WP_002695736.1

4. Na+/Isovalerate symport (periplasm) (3MBt4pp)
   Sodium [periplasm] + 3-Methylbutanoic acid [periplasm] => Sodium [cytosol] + 3-Methylbutanoic acid [cytosol]
   Genes: WP_002695736.1

5. 3OXOADPt LPAREN pp RPAREN (3OXOADPt_pp)
   H+ [periplasm] + 3-Oxoadipate [periplasm] <=> H+ [cytosol] + 3-Oxoadipate [cytosol]

6. 4-hydroxybenzoaldehyde transport in via proton symport  (periplasm) (4HBALDt2pp)
   H+ [periplasm] + 4-Hydroxybenzaldehyde [periplasm] => H+ [cytosol] + 4-Hydroxybenzaldehyde [cytosol]

7. Acetate reversible transport via proton symport (periplasm) (ACt2rpp)
   Acetate [periplasm] + H+ [periplasm] <=> Acetate [cytosol] + H+ [cytosol]
   Genes: WP_002695736.1

8. Na+/Acetate symport (periplasm) (ACt4pp)
   Acetate [periplasm] + Sodium [periplasm] <=> Acetate [cytosol] + Sodium [cytosol]
   Genes: WP_002695736.1

9. D-alanyl-D-alanine (DalaDala) transport via ABC system (periplasm) (ALAALAabcpp)
   ATP [cytosol] + H2O [cytosol] + D-Alanyl-D-alanine [periplasm] => ADP [cytosol] + D-Alanyl-D-alanine [cytosol] + H+ [cytosol] + Phosphate [cytosol]

10. L-aspartate transport in via proton symport (periplasm) (ASPt2pp)
   L-Aspartate [periplasm] + H+ [periplasm] => L-Aspartate [cytosol] + H+ [cytosol]
   Genes: WP_002698255.1

11. Butanesulfonate transport via ABC system (periplasm) (BUTSO3abcpp)
   ATP [cytosol] + H2O [cytosol] + Butanesulfonate [periplasm] => ADP [cytosol] + Butanesulfonate [cytosol] + H+ [cytosol] + Phosphate [cytosol]

12. Butyrate transport via proton symport, reversible (periplasm) (BUTt2rpp)
   Butyrate (n-C4:0) [periplasm] + H+ [periplasm] <=> Butyrate (n-C4:0) [cytosol] + H+ [cytosol]
   Genes: WP_002695736.1

13. Butyrate transport via sodium symport (periplasm) (BUTt4pp)
   Butyrate (n-C4:0) [periplasm] + Sodium [periplasm] => Butyrate (n-C4:0) [cytosol] + Sodium [cytosol]
   Genes: WP_002695736.1

14. Benzaldehyde transport in via proton symport (periplasm) (BZALt2pp)
   H+ [periplasm] + Benzaldehyde [periplasm] => H+ [cytosol] + Benzaldehyde [cytosol]

15. Calcium transport via ABC system (periplasm) (CA2abcpp), EC 3.6.3.8
   ATP [cytosol] + H2O [cytosol] + Calcium [periplasm] => ADP [cytosol] + Calcium [cytosol] + H+ [cytosol] + Phosphate [cytosol]
   Genes: WP_002699296.1

16. CO2 transporter via diffusion (periplasm) (CO2tpp)
   CO2 [periplasm] <=> CO2 [cytosol]
   Genes: none (spontaneous)

17. L-cysteine export via facilitated transport (CYStpp)
   L-Cysteine [cytosol] => L-Cysteine [periplasm]
   Genes: WP_002698967.1

18. D-alanine transport in via proton symport (periplasm) (DALAt2pp)
   D-Alanine [periplasm] + H+ [periplasm] => D-Alanine [cytosol] + H+ [cytosol]

19. Ethanol reversible transport via diffusion (periplasm) (ETOHtrpp)
   Ethanol [periplasm] <=> Ethanol [cytosol]
   Genes: none (spontaneous)

20. Enterochelin transport2 via ABC system periplasm (FEENTER2tpp)
   ATP [cytosol] + Enterochelin [cytosol] + H2O [cytosol] => ADP [cytosol] + H+ [cytosol] + Phosphate [cytosol] + Enterochelin [periplasm]
   Genes: WP_002700250.1

21. Sn-glycerol-3-phosphoglycerol transport via ABC system (periplasm) (G3PGabcpp)
   ATP [cytosol] + H2O [cytosol] + Glycerophosphoglycerol [periplasm] => ADP [cytosol] + Glycerophosphoglycerol [cytosol] + H+ [cytosol] + Phosphate [cytosol]

22. L-glutamate transport via proton symport, reversible (periplasm) (GLUt2rpp)
   L-Glutamate [periplasm] + H+ [periplasm] <=> L-Glutamate [cytosol] + H+ [cytosol]
   Genes: WP_002698255.1

23. Glycerol-3-phosphate : phosphate antiporter (periplasm) (GLYC3Pt6pp)
   Phosphate [cytosol] + Glycerol 3-phosphate [periplasm] => Glycerol 3-phosphate [cytosol] + Phosphate [periplasm]

24. Glycerol transport via channel (periplasm) (GLYCtpp)
   Glycerol [cytosol] <=> Glycerol [periplasm]
   Genes: none (spontaneous)

25. Glutathione export via ABC system (cytoplasm to periplasm) (GTHRDabc2pp)
   ATP [cytosol] + Reduced glutathione [cytosol] + H2O [cytosol] => ADP [cytosol] + H+ [cytosol] + Phosphate [cytosol] + Reduced glutathione [periplasm]
   Genes: WP_002703876.1

26. H2O transport via diffusion (periplasm) (H2Otpp)
   H2O [periplasm] <=> H2O [cytosol]
   Genes: none (spontaneous)

27. H2s transport (periplasm) (H2St1pp)
   Hydrogen sulfide [cytosol] => Hydrogen sulfide [periplasm]
   Genes: none (spontaneous)

28. Hydrogen transport diffusion (periplasm) (H2tpp)
   H2 [periplasm] <=> H2 [cytosol]
   Genes: none (spontaneous)

29. Hexanoate transport via proton symport, reversible (periplasm) (HEXt2rpp)
   H+ [periplasm] + Hexanoate (n-C6:0) [periplasm] <=> H+ [cytosol] + Hexanoate (n-C6:0) [cytosol]

30. Na+/myo-inositol symporter (periplasm) (INOSTt4pp)
   Myo-Inositol [periplasm] + Sodium [periplasm] => Myo-Inositol [cytosol] + Sodium [cytosol]
   Genes: WP_002694334.1

31. KDO(2)-lipid IV A transport via ABC system (periplasm) (K2L4Aabcpp)
   ATP [cytosol] + H2O [cytosol] + KDO(2)-lipid IV(A) [cytosol] => ADP [cytosol] + H+ [cytosol] + Phosphate [cytosol] + KDO(2)-lipid IV(A) [periplasm]
   Genes: WP_002695306.1 or WP_002701335.1

32. L-alanyl-D-glutamate transport in via proton symport (periplasm) (LALADGLUtpp)
   L-alanine-D-glutamate [periplasm] + H+ [periplasm] => L-alanine-D-glutamate [cytosol] + H+ [cytosol]
   Genes: WP_002693513.1 or WP_002702082.1

33. L-lysine transport in via proton symport (periplasm) (LYSt2pp)
   H+ [periplasm] + L-Lysine [periplasm] => H+ [cytosol] + L-Lysine [cytosol]
   Genes: WP_002704860.1

34. Methanol reversible transport via diffusion (periplasm) (MEOHtrpp)
   Methanol [periplasm] <=> Methanol [cytosol]
   Genes: none (spontaneous)

35. Oxalate:Formate antiporter (periplasm) (OXFOt4pp)
   Formate [cytosol] + Oxalate [periplasm] <=> Oxalate [cytosol] + Formate [periplasm]

36. Phosphatidate transport via ABC system (n-C12:0, periplasm) (PA120abcpp)
   ATP [cytosol] + H2O [cytosol] + 1,2-didodecanoyl-sn-glycerol 3-phosphate [cytosol] => ADP [cytosol] + H+ [cytosol] + Phosphate [cytosol] + 1,2-didodecanoyl-sn-glycerol 3-phosphate [periplasm]
   Genes: WP_002695306.1 or WP_002701335.1

37. Phosphatidate transport via ABC system (n-C14:0, periplasm) (PA140abcpp)
   ATP [cytosol] + H2O [cytosol] + 1,2-ditetradecanoyl-sn-glycerol 3-phosphate [cytosol] => ADP [cytosol] + H+ [cytosol] + Phosphate [cytosol] + 1,2-ditetradecanoyl-sn-glycerol 3-phosphate [periplasm]
   Genes: WP_002695306.1 or WP_002701335.1

38. Phosphatidate transport via ABC system (n-C14:1, periplasm) (PA141abcpp)
   ATP [cytosol] + H2O [cytosol] + 1,2-ditetradec-7-enoyl-sn-glycerol 3-phosphate [cytosol] => ADP [cytosol] + H+ [cytosol] + Phosphate [cytosol] + 1,2-ditetradec-7-enoyl-sn-glycerol 3-phosphate [periplasm]
   Genes: WP_002695306.1 or WP_002701335.1

39. Phosphatidate transport via ABC system (n-C16:0, periplasm) (PA160abcpp)
   ATP [cytosol] + H2O [cytosol] + 1,2-dihexadecanoyl-sn-glycerol 3-phosphate [cytosol] => ADP [cytosol] + H+ [cytosol] + Phosphate [cytosol] + 1,2-dihexadecanoyl-sn-glycerol 3-phosphate [periplasm]
   Genes: WP_002695306.1 or WP_002701335.1

40. Phosphatidate transport via ABC system (n-C16:1, periplasm) (PA161abcpp)
   ATP [cytosol] + H2O [cytosol] + 1,2-dihexadec-9-enoyl-sn-glycerol 3-phosphate [cytosol] => ADP [cytosol] + H+ [cytosol] + Phosphate [cytosol] + 1,2-dihexadec-9-enoyl-sn-glycerol 3-phosphate [periplasm]
   Genes: WP_002695306.1 or WP_002701335.1

41. Phosphatidate transport via ABC system (n-C18:0, periplasm) (PA180abcpp)
   ATP [cytosol] + H2O [cytosol] + 1,2-dioctadecanoyl-sn-glycerol 3-phosphate [cytosol] => ADP [cytosol] + H+ [cytosol] + Phosphate [cytosol] + 1,2-dioctadecanoyl-sn-glycerol 3-phosphate [periplasm]
   Genes: WP_002695306.1 or WP_002701335.1

42. Phosphatidate transport via ABC system (n-C18:1, periplasm) (PA181abcpp)
   ATP [cytosol] + H2O [cytosol] + 1,2-dioctadec-11-enoyl-sn-glycerol 3-phosphate [cytosol] => ADP [cytosol] + H+ [cytosol] + Phosphate [cytosol] + 1,2-dioctadec-11-enoyl-sn-glycerol 3-phosphate [periplasm]
   Genes: WP_002695306.1 or WP_002701335.1

43. Phenylacetaldehyde reversible transport via proton symport (periplasm) (PACALDt2rpp)
   H+ [periplasm] + Phenylacetaldehyde [periplasm] <=> H+ [cytosol] + Phenylacetaldehyde [cytosol]

44. Phosphatidylethanolamine transport via ABC system (n-C12:0, periplasm) (PE120abcpp)
   ATP [cytosol] + H2O [cytosol] + Phosphatidylethanolamine (didodecanoyl, n-C12:0) [cytosol] => ADP [cytosol] + H+ [cytosol] + Phosphate [cytosol] + Phosphatidylethanolamine (didodecanoyl, n-C12:0) [periplasm]
   Genes: WP_002695306.1 or WP_002701335.1

45. Phosphatidylethanolamine transport via ABC system (n-C14:0, periplasm) (PE140abcpp)
   ATP [cytosol] + H2O [cytosol] + Phosphatidylethanolamine (ditetradecanoyl, n-C14:0) [cytosol] => ADP [cytosol] + H+ [cytosol] + Phosphate [cytosol] + Phosphatidylethanolamine (ditetradecanoyl, n-C14:0) [periplasm]
   Genes: WP_002695306.1 or WP_002701335.1

46. Phosphatidylethanolamine transport via ABC system (n-C14:1, periplasm) (PE141abcpp)
   ATP [cytosol] + H2O [cytosol] + Phosphatidylethanolamine (ditetradec-7-enoyl, n-C14:1) [cytosol] => ADP [cytosol] + H+ [cytosol] + Phosphate [cytosol] + Phosphatidylethanolamine (ditetradec-7-enoyl, n-C14:1) [periplasm]
   Genes: WP_002695306.1 or WP_002701335.1

47. Phosphatidylethanolamine transport via ABC system (n-C16:0, periplasm) (PE160abcpp)
   ATP [cytosol] + H2O [cytosol] + Phosphatidylethanolamine (dihexadecanoyl, n-C16:0) [cytosol] => ADP [cytosol] + H+ [cytosol] + Phosphate [cytosol] + Phosphatidylethanolamine (dihexadecanoyl, n-C16:0) [periplasm]
   Genes: WP_002695306.1 or WP_002701335.1

48. Phosphatidylethanolamine transport via ABC system (n-C16:1, periplasm) (PE161abcpp)
   ATP [cytosol] + H2O [cytosol] + Phosphatidylethanolamine (dihexadec-9enoyl, n-C16:1) [cytosol] => ADP [cytosol] + H+ [cytosol] + Phosphate [cytosol] + Phosphatidylethanolamine (dihexadec-9enoyl, n-C16:1) [periplasm]
   Genes: WP_002695306.1 or WP_002701335.1

49. Phosphatidylethanolamine transport via ABC system (n-C18:0, periplasm) (PE180abcpp)
   ATP [cytosol] + H2O [cytosol] + Phosphatidylethanolamine (dioctadecanoyl, n-C18:0) [cytosol] => ADP [cytosol] + H+ [cytosol] + Phosphate [cytosol] + Phosphatidylethanolamine (dioctadecanoyl, n-C18:0) [periplasm]
   Genes: WP_002695306.1 or WP_002701335.1

50. Phosphatidylethanolamine transport via ABC system (n-C18:1, periplasm) (PE181abcpp)
   ATP [cytosol] + H2O [cytosol] + Phosphatidylethanolamine (dioctadec-11-enoyl, n-C18:1) [cytosol] => ADP [cytosol] + H+ [cytosol] + Phosphate [cytosol] + Phosphatidylethanolamine (dioctadec-11-enoyl, n-C18:1) [periplasm]
   Genes: WP_002695306.1 or WP_002701335.1

51. Phosphatidylglycerol transport via ABC system (n-C12:0, periplasm) (PG120abcpp)
   ATP [cytosol] + H2O [cytosol] + Phosphatidylglycerol (didodecanoyl, n-C12:0) [cytosol] => ADP [cytosol] + H+ [cytosol] + Phosphate [cytosol] + Phosphatidylglycerol (didodecanoyl, n-C12:0) [periplasm]
   Genes: WP_002695306.1 or WP_002701335.1

52. Phosphatidylglycerol transport via ABC system (n-C14:0, periplasm) (PG140abcpp)
   ATP [cytosol] + H2O [cytosol] + Phosphatidylglycerol (ditetradecanoyl, n-C14:0) [cytosol] => ADP [cytosol] + H+ [cytosol] + Phosphate [cytosol] + Phosphatidylglycerol (ditetradecanoyl, n-C14:0) [periplasm]
   Genes: WP_002695306.1 or WP_002701335.1

53. Phosphatidylglycerol transport via ABC system (n-C14:1, periplasm) (PG141abcpp)
   ATP [cytosol] + H2O [cytosol] + Phosphatidylglycerol (ditetradec-7-enoyl, n-C14:1) [cytosol] => ADP [cytosol] + H+ [cytosol] + Phosphate [cytosol] + Phosphatidylglycerol (ditetradec-7-enoyl, n-C14:1) [periplasm]
   Genes: WP_002695306.1 or WP_002701335.1

54. Phosphatidylglycerol transport via ABC system (n-C16:0, periplasm) (PG160abcpp)
   ATP [cytosol] + H2O [cytosol] + Phosphatidylglycerol (dihexadecanoyl, n-C16:0) [cytosol] => ADP [cytosol] + H+ [cytosol] + Phosphate [cytosol] + Phosphatidylglycerol (dihexadecanoyl, n-C16:0) [periplasm]
   Genes: WP_002695306.1 or WP_002701335.1

55. Phosphatidylglycerol transport via ABC system (n-C16:1, periplasm) (PG161abcpp)
   ATP [cytosol] + H2O [cytosol] + Phosphatidylglycerol (dihexadec-9-enoyl, n-C16:1) [cytosol] => ADP [cytosol] + H+ [cytosol] + Phosphate [cytosol] + Phosphatidylglycerol (dihexadec-9-enoyl, n-C16:1) [periplasm]
   Genes: WP_002695306.1 or WP_002701335.1

56. Phosphatidylglycerol transport via ABC system (n-C18:0, periplasm) (PG180abcpp)
   ATP [cytosol] + H2O [cytosol] + Phosphatidylglycerol (dioctadecanoyl, n-C18:0) [cytosol] => ADP [cytosol] + H+ [cytosol] + Phosphate [cytosol] + Phosphatidylglycerol (dioctadecanoyl, n-C18:0) [periplasm]
   Genes: WP_002695306.1 or WP_002701335.1

57. Phosphatidylglycerol transport via ABC system (n-C18:1, periplasm) (PG181abcpp)
   ATP [cytosol] + H2O [cytosol] + Phosphatidylglycerol (dioctadec-11-enoyl, n-C18:1) [cytosol] => ADP [cytosol] + H+ [cytosol] + Phosphate [cytosol] + Phosphatidylglycerol (dioctadec-11-enoyl, n-C18:1) [periplasm]
   Genes: WP_002695306.1 or WP_002701335.1

58. Phosphatidylglycerophosphate transport via ABC system (n-C12:0, periplasm) (PGP120abcpp)
   ATP [cytosol] + H2O [cytosol] + Phosphatidylglycerophosphate (didodecanoyl, n-C12:0) [cytosol] => ADP [cytosol] + H+ [cytosol] + Phosphate [cytosol] + Phosphatidylglycerophosphate (didodecanoyl, n-C12:0) [periplasm]
   Genes: WP_002695306.1 or WP_002701335.1

59. Phosphatidylglycerophosphate transport via ABC system (n-C14:0, periplasm) (PGP140abcpp)
   ATP [cytosol] + H2O [cytosol] + Phosphatidylglycerophosphate (ditetradecanoyl, n-C14:0) [cytosol] => ADP [cytosol] + H+ [cytosol] + Phosphate [cytosol] + Phosphatidylglycerophosphate (ditetradecanoyl, n-C14:0) [periplasm]
   Genes: WP_002695306.1 or WP_002701335.1

60. Phosphatidylglycerophosphate transport via ABC system (n-C14:1, periplasm) (PGP141abcpp)
   ATP [cytosol] + H2O [cytosol] + Phosphatidylglycerophosphate (ditetradec-7-enoyl, n-C14:1) [cytosol] => ADP [cytosol] + H+ [cytosol] + Phosphate [cytosol] + Phosphatidylglycerophosphate (ditetradec-7-enoyl, n-C14:1) [periplasm]
   Genes: WP_002695306.1 or WP_002701335.1

61. Phosphatidylglycerophosphate transport via ABC system (n-C16:0, periplasm) (PGP160abcpp)
   ATP [cytosol] + H2O [cytosol] + Phosphatidylglycerophosphate (dihexadecanoyl, n-C16:0) [cytosol] => ADP [cytosol] + H+ [cytosol] + Phosphate [cytosol] + Phosphatidylglycerophosphate (dihexadecanoyl, n-C16:0) [periplasm]
   Genes: WP_002695306.1 or WP_002701335.1

62. Phosphatidylglycerophosphate transport via ABC system (n-C16:1, periplasm) (PGP161abcpp)
   ATP [cytosol] + H2O [cytosol] + Phosphatidylglycerophosphate (dihexadec-9-enoyl, n-C16:1) [cytosol] => ADP [cytosol] + H+ [cytosol] + Phosphate [cytosol] + Phosphatidylglycerophosphate (dihexadec-9-enoyl, n-C16:1) [periplasm]
   Genes: WP_002695306.1 or WP_002701335.1

63. Phosphatidylglycerophosphate transport via ABC system (n-C18:0, periplasm) (PGP180abcpp)
   ATP [cytosol] + H2O [cytosol] + Phosphatidylglycerophosphate (dioctadecanoyl, n-C18:0) [cytosol] => ADP [cytosol] + H+ [cytosol] + Phosphate [cytosol] + Phosphatidylglycerophosphate (dioctadecanoyl, n-C18:0) [periplasm]
   Genes: WP_002695306.1 or WP_002701335.1

64. Phosphatidylglycerophosphate transport via ABC system (n-C18:1, periplasm) (PGP181abcpp)
   ATP [cytosol] + H2O [cytosol] + Phosphatidylglycerophosphate (dioctadec-11-enoyl, n-C18:1) [cytosol] => ADP [cytosol] + H+ [cytosol] + Phosphate [cytosol] + Phosphatidylglycerophosphate (dioctadec-11-enoyl, n-C18:1) [periplasm]
   Genes: WP_002695306.1 or WP_002701335.1

65. Inorganic diphosphatase (one proton translocation) (periplasm) (PPA_1pp), EC 3.6.1.1
   H2O [cytosol] + Diphosphate [cytosol] => 2 Phosphate [cytosol] + H+ [periplasm]
   Genes: WP_002694242.1

66. H+/Propionate symporter (periplasm) (PPAt2pp)
   H+ [periplasm] + Propionate (n-C3:0) [periplasm] => H+ [cytosol] + Propionate (n-C3:0) [cytosol]
   Genes: WP_002695736.1

67. Na+/Propionate symporter (periplasm) (PPAt4pp)
   Sodium [periplasm] + Propionate (n-C3:0) [periplasm] => Sodium [cytosol] + Propionate (n-C3:0) [cytosol]
   Genes: WP_002695736.1

68. Putrescine transport via ABC system (periplasm) (PTRCabcpp), EC 3.6.3.31
   ATP [cytosol] + H2O [cytosol] + Putrescine [periplasm] => ADP [cytosol] + H+ [cytosol] + Phosphate [cytosol] + Putrescine [cytosol]
   Genes: WP_002701089.1

69. Pyruvate reversible transport via proton symport (periplasm) (PYRt2rpp)
   H+ [periplasm] + Pyruvate [periplasm] <=> H+ [cytosol] + Pyruvate [cytosol]
   Genes: WP_002695736.1

70. Pyruvate transport via sodium symport (PYRt4pp)
   Sodium [periplasm] + Pyruvate [periplasm] => Sodium [cytosol] + Pyruvate [cytosol]
   Genes: WP_002695736.1

71. Salmochelin S4 transport via ABC system periplasm (SALCHS4abcpp)
   ATP [cytosol] + H2O [cytosol] + Salmochelin-S4 [cytosol] => ADP [cytosol] + H+ [cytosol] + Phosphate [cytosol] + Salmochelin-S4 [periplasm]
   Genes: WP_002700250.1

72. Salmochelin SX facilitated transport periplasm (SALCHSXtpp)
   Salmochelin-SX [periplasm] <=> Salmochelin-SX [cytosol]

73. Taurine transport via ABC system (periplasm) (TAURabcpp), EC 3.6.3.36
   ATP [cytosol] + H2O [cytosol] + Taurine [periplasm] => ADP [cytosol] + H+ [cytosol] + Phosphate [cytosol] + Taurine [cytosol]

74. Indole transport via proton symport, irreversible (periplasm) (INDOLEt2pp)
   H+ [cytosol] + Indole [cytosol] => H+ [periplasm] + Indole [periplasm]
   Genes: WP_002705724.1 or (WP_002694947.1 and WP_002705724.1) or (WP_002698675.1 and WP_002705724.1) or (WP_002694947.1 and WP_002705724.1 and WP_002705725.1)

75. Indole transport via proton symport, reversible (periplasm) (INDOLEt2rpp)
   H+ [periplasm] + Indole [periplasm] <=> H+ [cytosol] + Indole [cytosol]